Organism: Lonicera japonica
Source: MapMan bin assignment (PLAZA 5.0)

Genes assigned to this bin (25):
Lj1P174T6, Lj8P616T22, Lj3C720T4, Lj6A652T28, Lj7A206G25, Lj1P173T10, Lj2A443T57, Lj8C34T12, Lj3A720T79, Lj8A531T43, Lj6A618G38, Lj3A720T77, Lj9A604G65, Lj6A651T67, Lj7P385T39, Lj8C34T5, Lj1P930T50, Lj4C39T13, Lj3P397T34, Lj2P1049T9, Lj4P193T6, Lj3A1015T43, Lj2C1161T8, Lj6P759T23, Lj2A1161G42

MapMan bin: Lipid metabolism > fatty acid biosynthesis > endoplasmic reticulum-localized fatty acid elongase (FAE) system > fatty acid elongation complex > condensing enzyme activities > 3-ketoacyl-CoA synthase (KCS)
Identifier: 5.1.6.1.4.1
Parent bin: Lipid metabolism > fatty acid biosynthesis > endoplasmic reticulum-localized fatty acid elongase (FAE) system > fatty acid elongation complex > condensing enzyme activities
